Tricarboxylic acid cycle in Verruconis gallopava

Class: Carbohydrate metabolism. Proteins placed by automatic annotation (unreviewed entries).

Sub-pathway: succinate from succinyl-CoA (ligase route)
Step 1 of 1: succinate--CoA ligase (ADP-forming) (EC 6.2.1.5). Genes: PV09_00350 (A0A0D1Y3B8), PV09_01058 (A0A0D2AN29)
  succinate + ATP + CoA = succinyl-CoA + ADP + phosphate [RHEA:17661]

Sub-pathway: fumarate from succinate (eukaryal route)
Step 1 of 1: succinate dehydrogenase (EC 1.3.5.1). Genes: PV09_01547 (A0A0D1XXU1), PV09_07134 (A0A0D2A4H2), PV09_05571 (A0A0D2A9C8)
  a quinone + succinate = fumarate + a quinol [RHEA:40523]
